UMP biosynthesis via salvage pathway in Dactylellina haptotyla CBS 200.50

Class: Pyrimidine metabolism. Proteins placed by automatic annotation (unreviewed entries).

Sub-pathway: UMP from uridine
Step 1 of 1: uridine/cytidine kinase (EC 2.7.1.48). Genes: H072_8217 (S8AAD7)
  uridine + ATP = UMP + ADP + H(+) [RHEA:16825]
  cytidine + ATP = CMP + ADP + H(+) [RHEA:24674]
